Pyruvate metabolism in Parasaccharibacter apium G7 7 3c
Subsystem of EMBL GEMs Parasaccharibacter apium G7 7 3c, a genome-scale metabolic model of Parasaccharibacter apium G7 7 3c. It holds 8 reactions and 5 genes.
The model file names no subsystems; reactions are grouped by the subsystem or pathway that their identifiers have in BiGG, VMH, KEGG or MetaCyc, so a group may be only a fragment of its pathway.

- Ethanol + NAD+ <=> Acetaldehyde + H+ + NADH in the cytosol. Alcohol dehydrogenase (ethanol) (EC 1.1.1.71), encoded by WP_081563478.1.
- Reduced glutathione + D-Lactaldehyde + NAD+ <=> H+ + (R)-S-Lactoylglutathione + NADH in the cytosol. D-Lactaldehyde NAD+ oxidoreductase (glutathione-formylating), encoded by WP_081563478.1.
- D-Lactate + NAD+ <=> H+ + NADH + Pyruvate in the cytosol. D-lactate dehydrogenase (EC 1.1.1.28), encoded by WP_043558934.1.
- H+ + H2O + 1.5 O2 + Phosphate + Pyruvate => Acetyl phosphate + CO2 + 2 Hydrogen peroxide in the cytosol. Pyruvate Oxidase (2), no gene assigned.
- Acetyl-CoA + Phosphate <=> Acetyl phosphate + CoA in the cytosol. Phosphotransacetylase (EC 2.3.1.8), no gene assigned.
- H+ + Pyruvate => Acetaldehyde + CO2 in the cytosol. Pyruvate decarboxylase (EC 4.1.1.1), encoded by WP_081562496.1 or WP_081562677.1.
- H+ + Oxaloacetate => CO2 + Pyruvate in the cytosol. Oxaloacetate decarboxylase (EC 4.1.1.3), encoded by WP_043558277.1.
- Acetate + Succinyl-CoA <=> Acetyl-CoA + Succinate in the cytosol. Succinyl-CoA:acetate CoA transferase (EC 2.8.3.18), no gene assigned.